A KEGG organism pathway
Organism: Rhodoferax lithotrophicus (Prokaryotes > Bacteria > Betaproteobacteria > Rhodoferax)
Projected from a reference pathway through KEGG orthologs, so not all of it need apply to this organism.
Only part of this genome's gene assignments is listed here.

Interactions and regulation (reference wiring, genes placed by orthology):
* Potassium cation activates MIZ03_0966 [kdpD].
* MIZ03_4034 [qseB] induces expression of MIZ03_3790 [fliC].
* Nitrogen is linked to MIZ03_3642 [glnL] (relation type not given).
* MIZ03_0089 [cheR] activates MIZ03_0086 [mcp]/MIZ03_2560 [mcp]/MIZ03_3858 [mcp] by methylation.

Genes:
* MIZ03_0289: cytochrome bd-I ubiquinol oxidase subunit 2 [K00426; EC 7.1.1.7]
* MIZ03_0089: chemotaxis protein methyltransferase [K00575; EC 2.1.1.80]
* MIZ03_0255: beta-ketothiolase BktB [K00626; EC 2.3.1.9]
* MIZ03_0615: beta-ketothiolase BktB [K00626; EC 2.3.1.9]
* MIZ03_1096: acetyl-CoA acetyltransferase [K00626; EC 2.3.1.9]
* MIZ03_2148: acetyl-CoA acetyltransferase [K00626; EC 2.3.1.9]
* MIZ03_2357: acetyl-CoA acetyltransferase [K00626; EC 2.3.1.9]
* MIZ03_2491: bifunctional uridylyltransferase/uridylyl-removing enzyme [K00990; EC 2.7.7.59]
* MIZ03_0963: potassium-transporting ATPase potassium-binding subunit [K01546]
* MIZ03_2254: hypothetical protein [K01991]
* MIZ03_3790: B-type flagellin [K02406]
* MIZ03_0086: hypothetical protein [K03406]
* MIZ03_2560: hypothetical protein [K03406]
* MIZ03_3858: IS66 family transposase ISPsy43 [K03406]
* MIZ03_4642: Ni/Fe-hydrogenase B-type cytochrome subunit [K03620]
* MIZ03_0966: sensor protein KdpD [K07646; EC 2.7.13.3]
* MIZ03_0382: transcriptional regulatory protein CreB [K07663]
* MIZ03_4034: swarming motility regulation protein RssB [K07666]
* MIZ03_3642: sensory histidine kinase/phosphatase NtrB [K07708; EC 2.7.13.3]
* MIZ03_4587: hypothetical protein [K07794]
* MIZ03_0182: C4-dicarboxylate-binding periplasmic protein DctP [K11688]
* MIZ03_0196: solute-binding protein [K11688]
* MIZ03_0356: solute-binding protein [K11688]
* MIZ03_0401: hypothetical protein [K12340]
* MIZ03_1621: outer membrane protein TolC [K12340]
* MIZ03_2804: sensor histidine kinase RcsC [K20975; EC 2.7.13.3]

The pathway described above: Two-component system - Rhodoferax lithotrophicus
KEGG pathway rlh02020
Class: Environmental Information Processing > Signal transduction

Two-component signal transduction systems enable bacteria to sense, respond, and adapt to changes in their environment or in their intracellular state. Each two-component system consists of a sensor protein-histidine kinase (HK) and a response regulator (RR). In the prototypical two-component pathway, the sensor HK phosphorylates its own conserved His residue in response to a signal(s) in the environment. Subsequently, the phosphoryl group of HK is transferred onto a specific Asp residue on the RR. The activated RR can then effect changes in cellular physiology, often by regulating gene expression. Two-component pathways thus often enable cells to sense and respond to stimuli by inducing changes in transcription.
